Organism: Gluconacetobacter diazotrophicus PA1 5 ATCC 49037, genome GCF_000021325.1 (Alphaproteobacteria); 4 of 7 orthologous groups of one pathway present.

- Dcd, dCTP deaminase (COG0717; EC 3.5.4.13): GDIA_RS10805 (WP_012554156.1, 184 aa)
  dCTP + H2O + H(+) = dUTP + NH4(+)
- Dut, dUTP pyrophosphatase (dUTPase) (COG0756; EC 3.6.1.23): GDIA_RS17870 (WP_012555011.1, 153 aa)
  dUTP + H2O = dUMP + diphosphate + H(+)
- ThyX, Thymidylate synthase, FAD-dependent (COG1351; EC 2.1.1.148): GDIA_RS05730 (WP_012223650.1, 316 aa)
  dUMP + (6R)-5,10-methylene-5,6,7,8-tetrahydrofolate + NADPH + H(+) = dTMP + (6S)-5,6,7,8-tetrahydrofolate + NADP(+)
- Tmk, Thymidylate kinase (COG0125; EC 2.7.4.9): GDIA_RS00145 (WP_012225339.1, 215 aa)
  dTMP + ATP = dTDP + ADP
Not found in this genome: NrdD (COG1328), Dut2 (COG4508), ThyA (COG0207)

Pathway or system: Thymidylate biosynthesis.
